Fructose and mannose metabolism - Brucella ovis
KEGG pathway bov00051
Organism: Brucella ovis (Prokaryotes > Bacteria > Alphaproteobacteria > Brucella)
The steps and any description are KEGG's general ones. This genome's genes are matched to them by orthology.
Class: Metabolism > Carbohydrate metabolism

GDP-Man biosynthesis, Fru-6P => GDP-Man (module M01000, complete in this genome)
1. D-Fructose 6-phosphate <=> D-Mannose 6-phosphate. D-Mannose 6-phosphate <=> D-Fructose 6-phosphate (R00772, EC 5.3.1.8). Catalysed by mannose-1-phosphate guanylyltransferase / mannose-6-phosphate isomerase: BOV_A0315.
2. D-Mannose 6-phosphate <=> D-Mannose 1-phosphate (R01818, EC 5.4.2.8). Catalysed by phosphomannomutase: BOV_0540.
3. D-Mannose 1-phosphate => GDP-mannose. GTP + D-Mannose 1-phosphate <=> Diphosphate + GDP-mannose (R00885, EC 2.7.7.13). Catalysed by mannose-1-phosphate guanylyltransferase: BOV_0541; mannose-1-phosphate guanylyltransferase / mannose-6-phosphate isomerase: BOV_A0315.

GDP-L-Fuc biosynthesis, GDP-Man => GDP-L-Fuc (module M01016, complete in this genome)
1. GDP-mannose => GDP-4-dehydro-6-deoxy-D-mannose. GDP-mannose <=> GDP-4-dehydro-6-deoxy-D-mannose + H2O (R00888, EC 4.2.1.47). Catalysed by GDPmannose 4,6-dehydratase: gmd-1 (BOV_A0362), gmd-2 (BOV_0526).
2. GDP-4-dehydro-6-deoxy-D-mannose => GDP-L-fucose. GDP-L-fucose + NADP+ <=> GDP-4-dehydro-6-deoxy-D-mannose + NADPH + H+ (R05692, EC 1.1.1.271). Catalysed by GDP-L-fucose synthase: BOV_A0361.

Further reactions
* D-Fructose => D-Fructose 6-phosphate. ATP + D-Fructose <=> ADP + D-Fructose 6-phosphate (R00760, EC 2.7.1.4). Catalysed by fructokinase: cscK (BOV_0112).
* D-Fructose 1,6-bisphosphate => D-Fructose 6-phosphate. D-Fructose 1,6-bisphosphate + H2O <=> D-Fructose 6-phosphate + Orthophosphate (R00762, EC 3.1.3.11). Catalysed by fructose-1,6-bisphosphatase I: fbp (BOV_A0819); fructose-1,6-bisphosphatase II / sedoheptulose-1,7-bisphosphatase: glpX (BOV_1236).
* D-Fructose 1,6-bisphosphate <=> D-Glyceraldehyde 3-phosphate. D-Fructose 1,6-bisphosphate <=> Glycerone phosphate + D-Glyceraldehyde 3-phosphate (R01068, EC 4.1.2.13). Catalysed by fructose-bisphosphate aldolase, class II: fba (BOV_A0818).
* D-Glyceraldehyde 3-phosphate <=> Glycerone phosphate (R01015, EC 5.3.1.1). Catalysed by triosephosphate isomerase (TIM): tpiA-2 (BOV_1097).
* D-Fructose 1-phosphate <=> Glycerone phosphate + D-Glyceraldehyde (R02568, EC 4.1.2.13). Catalysed by fructose-bisphosphate aldolase, class II: fba.
* D-Mannose => D-Mannose 6-phosphate. Protein N(pi)-phospho-L-histidine + D-Mannose <=> Protein histidine + D-Mannose 6-phosphate (R02630, EC 2.7.1.191). Catalysed by mannose PTS system EIIA component: BOV_2013.
* alpha-D-Glucose <=> D-Fructose (R00878, EC 5.3.1.5). Catalysed by xylose isomerase: xylA (BOV_0549).
* L-Fuconate => 2-Dehydro-3-deoxy-L-fuconate. L-Fuconate <=> 2-Dehydro-3-deoxy-L-fuconate + H2O (R03688, EC 4.2.1.68). Catalysed by L-fuconate dehydratase: BOV_0238.
* 2-Dehydro-3-deoxy-L-fuconate => 2,4-Diketo-3-deoxy-L-fuconate. 2-Dehydro-3-deoxy-L-fuconate + NAD+ <=> 2,4-Diketo-3-deoxy-L-fuconate + NADH + H+ (R10690, EC 1.1.1.434). Catalysed by 2-dehydro-3-deoxy-L-fuconate 4-dehydrogenase: BOV_0236.
* D-Mannitol 1-phosphate <=> Mannitol. D-Mannitol 1-phosphate + H2O <=> Mannitol + Orthophosphate (R02167, EC 3.1.3.22). Catalysed by mannitol-1-/sugar-/sorbitol-6-phosphatase: BOV_0852.

Modules complete in this genome
* GDP-L-Fuc biosynthesis, GDP-Man => GDP-L-Fuc (M01016)
* GDP-Man biosynthesis, Fru-6P => GDP-Man (M01000)
